Pentose phosphate pathway in Tenacibaculum skagerrakense

Class: Carbohydrate degradation. Proteins placed by automatic annotation (unreviewed entries).

Sub-pathway: D-glyceraldehyde 3-phosphate and beta-D-fructose 6-phosphate from D-ribose 5-phosphate and D-xylulose 5-phosphate (non-oxidative stage)
Step 2 of 3: transaldolase (EC 2.2.1.2). Genes: tal (EV195_102127, A0A4R2NZF6)
  D-sedoheptulose 7-phosphate + D-glyceraldehyde 3-phosphate = D-erythrose 4-phosphate + beta-D-fructose 6-phosphate [RHEA:17053]

Sub-pathway: D-ribulose 5-phosphate from D-glucose 6-phosphate (oxidative stage)
Step 3 of 3: phosphogluconate dehydrogenase (NADP(+)-dependent, decarboxylating) (EC 1.1.1.44). Genes: EV195_106124 (A0A4R2NQZ3)
  6-phospho-D-gluconate + NADP(+) = D-ribulose 5-phosphate + CO2 + NADPH [RHEA:10116]
